L-valine biosynthesis in Phaeovulum vinaykumarii

Class: Amino-acid biosynthesis. Proteins placed by automatic annotation (unreviewed entries).

Sub-pathway: L-valine from pyruvate
Step 1 of 4: acetolactate synthase (EC 2.2.1.6). Genes: SAMN05421795_105172 (A0A1N7M468), SAMN05421795_105171 (A0A1N7M4D5)
  2 pyruvate + H(+) = (2S)-2-acetolactate + CO2 [RHEA:25249]
Step 2 of 4: ketol-acid reductoisomerase (NADP(+)) (EC 1.1.1.86); ketol-acid reductoisomerase [NAD(P)(+)] (EC 1.1.1.383). Genes: ilvC (SAMN05421795_10152, A0A1N7JJC0)
  (2R)-2,3-dihydroxy-3-methylbutanoate + NADP(+) = (2S)-2-acetolactate + NADPH + H(+) [RHEA:22068]
  (2R,3R)-2,3-dihydroxy-3-methylpentanoate + NADP(+) = (S)-2-ethyl-2-hydroxy-3-oxobutanoate + NADPH + H(+) [RHEA:13493]
Step 3 of 4: dihydroxy-acid dehydratase (EC 4.2.1.9). Genes: ilvD (SAMN05421795_105154, A0A1N7M3T5)
  (2R)-2,3-dihydroxy-3-methylbutanoate = 3-methyl-2-oxobutanoate + H2O [RHEA:24809]
  (2R,3R)-2,3-dihydroxy-3-methylpentanoate = (S)-3-methyl-2-oxopentanoate + H2O [RHEA:27694]
Step 4 of 4: branched-chain-amino-acid transaminase (EC 2.6.1.42). Genes: ilvE (SAMN05421795_108118, A0A1N7MNC0)
  L-isoleucine + 2-oxoglutarate = (S)-3-methyl-2-oxopentanoate + L-glutamate [RHEA:24801]
  L-leucine + 2-oxoglutarate = 4-methyl-2-oxopentanoate + L-glutamate [RHEA:18321]
  L-valine + 2-oxoglutarate = 3-methyl-2-oxobutanoate + L-glutamate [RHEA:24813]
